Streptomycin biosynthesis - Candidatus Peribacter riflensis
KEGG pathway prf00521
Organism: Candidatus Peribacter riflensis (Prokaryotes > Bacteria > Bacteria incertae sedis > Peribacter)
Projected from a reference pathway through KEGG orthologs, so not all of it need apply to this organism.
Only part of this genome's gene assignments is listed here.
Class: Metabolism > Biosynthesis of other secondary metabolites

Streptomycin is an aminocyclitol-aminoglycoside antibiotic produced by Streptomyces griseus. Streptomycin consists of aminocyclitol (streptidine), 6-deoxyhexose (streptose), and N-methyl-L-glucosamine moieties, which are formed by independent biosynthetic pathways. All of the moieties are derived from D-glucose. The streptidine moiety is synthesized via myo-inositol, which is then oxidized at C-1 and transaminated to give scyllo-inosamine. After phosphorylation, the compound is transamidinated by arginine. The same procedure is repeated at the C-3 position. The streptose moiety is made from D-glucose via a dTDP-glucose pathway. The exact biosynthetic route for the N-methyl-L-glucosamine moiety is unknown, though the biosynthetic gene cluster have been proposed.

dTDP-L-Rha biosynthesis, Glc-1P => dTDP-L-Rha (module M00793, partly present):
1) D-Glucose 1-phosphate => dTDP-glucose. dTTP + D-Glucose 1-phosphate <=> Diphosphate + dTDP-glucose (R02328, EC 2.7.7.24). Catalysed by glucose-1-phosphate thymidylyltransferase: PeribacterA2_0819; UDP-N-acetylglucosamine diphosphorylase / glucose-1-phosphate thymidylyltransferase / UDP-N-acetylgalactosamine diphosphorylase / glucosamine-1-phosphate N-acetyltransferase / galactosamine-1-phosphate N-acetyltransferase: PeribacterA2_1018.
2) dTDP-glucose => dTDP-4-oxo-6-deoxy-D-glucose. dTDP-glucose <=> dTDP-4-oxo-6-deoxy-D-glucose + H2O (R06513, EC 4.2.1.46). Catalysed by dTDP-glucose 4,6-dehydratase: PeribacterA2_0894.
3) dTDP-4-oxo-6-deoxy-D-glucose => dTDP-4-dehydro-beta-L-rhamnose. Reaction R06514.
4) dTDP-4-dehydro-beta-L-rhamnose => dTDP-L-rhamnose. Reaction R02777.

Further reactions:
- D-Glucose 1-phosphate <=> D-Glucose 6-phosphate (R08639, EC 5.4.2.2). Catalysed by phosphomannomutase / phosphoglucomutase: PeribacterA2_0224.
- D-Glucose => D-Glucose 6-phosphate. ATP + D-Glucose <=> ADP + D-Glucose 6-phosphate (R00299, EC 2.7.1.2). Catalysed by glucokinase: PeribacterA2_0523.
